Organism: Nocardia speluncae. Proteins placed by automatic annotation (unreviewed entries).

Sub-pathway: FAD from FMN
Step 1 of 1: FAD synthase (EC 2.7.7.2); riboflavin kinase (EC 2.7.1.26). Genes: HGA13_33380 (A0A846XPL4)
  FMN + ATP + H(+) = FAD + diphosphate [RHEA:17237]
  riboflavin + ATP = FMN + ADP + H(+) [RHEA:14357]

Pathway: FAD biosynthesis (cofactor biosynthesis) in Nocardia speluncae.
